Glycolate biosynthesis in Caballeronia glebae

Class: Organic acid metabolism. Proteins placed by automatic annotation (unreviewed entries).

Sub-pathway: glycolate from 2-phosphoglycolate
Step 1 of 1: phosphoglycolate phosphatase (EC 3.1.3.18). Genes: AWB82_06414 (A0A158D8Y6)
  2-phosphoglycolate + H2O = glycolate + phosphate [RHEA:14369]
